Pathway: Pentose and glucuronate interconversions - Methanosarcina siciliae C2J
KEGG pathway msj00040
Organism: Methanosarcina siciliae C2J (Prokaryotes > Archaea > Methanobacteriota > Methanosarcina)
Derived from the reference map by orthology, which does not show that the pathway is active here.
Class: Metabolism > Carbohydrate metabolism

## Reactions
  UDP-glucose <=> UDP-glucuronate. UDP-glucose + H2O + 2 NAD+ <=> UDP-glucuronate + 2 NADH + 2 H+ (R00286, EC 1.1.1.22). Catalysed by UDPglucose 6-dehydrogenase: MSSAC_4133.
  D-Glucose 1-phosphate => UDP-glucose. UTP + D-Glucose 1-phosphate <=> Diphosphate + UDP-glucose (R00289, EC 2.7.7.9). Catalysed by UTP--glucose-1-phosphate uridylyltransferase: MSSAC_4134.
  2,5-Dioxopentanoate => 2-Oxoglutarate. 2,5-Dioxopentanoate + NAD+ + H2O <=> 2-Oxoglutarate + NADH + H+ (R11768, EC 1.2.1.-). Catalysed by alpha-ketoglutaric semialdehyde dehydrogenase: MSSAC_2851.
  D-Ribulose 1-phosphate <=> Glycerone phosphate + Glycolaldehyde (R12696, EC 4.1.2.17). Catalysed by L-fuculose-phosphate aldolase: MSSAC_0249.
